A KEGG organism pathway
Organism: Candidatus Portiera aleyrodidarum BT-B-HRs (Prokaryotes > Bacteria > other Gammaproteobacteria > Portiera)
Derived from the reference map by orthology, which does not show that the pathway is active here.

Genes:
* aroF (B186_176): 3-deoxy-7-phosphoheptulonate synthase [K01626; EC 2.5.1.54]
* trpE (B186_252): anthranilate synthase component I [K01657; EC 4.1.3.27]
* trpG (B186_253): anthranilate synthase component II [K01658; EC 4.1.3.27]
* secA (B186_158): preprotein translocase subunit SecA [K03070; EC 7.4.2.8]
* secE (B186_066): preprotein translocase subunit SecE [K03073]
* secY (B186_098): preprotein translocase subunit SecY [K03076]
* yidC (B186_024): YidC/Oxa1 family membrane protein insertase [K03217]

Name of this pathway: Quorum sensing - Candidatus Portiera aleyrodidarum BT-B-HRs
KEGG pathway ple02024
Class: Cellular Processes > Cellular community - prokaryotes
